Valine, leucine, and isoleucine metabolism in Amycolatopsis mediterranei U32
Subsystem of EMBL GEMs Amycolatopsis mediterranei U32, a genome-scale metabolic model of Amycolatopsis mediterranei U32. It holds 19 reactions and 24 genes.
The model file names no subsystems; reactions are grouped by the subsystem or pathway that their identifiers have in BiGG, VMH, KEGG or MetaCyc, so a group may be only a fragment of its pathway.

reaction | equation | compartment | EC | gene rule | PMID
3-hydroxyisobutyryl-CoA hydrolase | H2O + (S)-3-Hydroxyisobutyryl-CoA → CoA + H+ + 3-Hydroxy-2-methylpropanoate | cytosol | 3.1.2.4 | YP_003769320.1 | -
3-hydroxyisobutyrate dehydrogenase | NAD+ + 3-Hydroxy-2-methylpropanoate → H+ + NADH + (S)-Methylmalonate semialdehyde | cytosol | 1.1.1.35 | YP_003763177.1 | -
Acetolactate synthase | H+ + 2 Pyruvate → (S)-2-Acetolactate + CO2 | cytosol | 2.2.1.6 | (YP_003763898.1 and YP_003763899.1) or (YP_003763899.1 and YP_003766743.1) or (YP_003763899.1 and YP_003769992.1) | -
Acyl CoA dehydrogenase  isobutyryl CoA | O2 + 2 Isobutyryl-CoA → 2 H2O + 2 2-Methylprop-2-enoyl-CoA | cytosol | 1.3.99.2 | YP_003764719.1 or YP_003770027.1 | -
Dihydroxy-acid dehydratase (2,3-dihydroxy-3-methylbutanoate) | (R)-2,3-Dihydroxy-3-methylbutanoate → 3-Methyl-2-oxobutanoate + H2O | cytosol | 4.2.1.9 | YP_003763896.1 or YP_003769116.1 or YP_003769618.1 or YP_003770148.1 | -
2-isopropylmalate synthase | 3-Methyl-2-oxobutanoate + Acetyl-CoA + H2O → 3-Carboxy-3-hydroxy-4-methylpentanoate + CoA + H+ | cytosol | 2.3.3.13 | YP_003763910.1 or YP_003770979.1 | -
2-isopropylmalate hydratase | 2-Isopropylmaleate + H2O ⇌ 3-Carboxy-3-hydroxy-4-methylpentanoate | cytosol | 4.2.1.33 | YP_003763936.1 and YP_003763937.1 | -
Valine dehydrogenase | H2O + NAD+ + L-Valine ⇌ 3-Methyl-2-oxobutanoate + H+ + NADH + Ammonium | cytosol | 1.4.1.23, 1.4.1.9 | YP_003769084.1 | -
Valine transaminase | 2-Oxoglutarate + L-Valine ⇌ 3-Methyl-2-oxobutanoate + L-Glutamate | cytosol | 2.6.1.6 | YP_003764384.1 | -
Isoleucine transaminase | 2-Oxoglutarate + L-Isoleucine ⇌ (S)-3-Methyl-2-oxopentanoate + L-Glutamate | cytosol | 2.6.1.42 | YP_003764384.1 | -
Leucine transaminase | 2-Oxoglutarate + L-Leucine ⇌ 4-Methyl-2-oxopentanoate + L-Glutamate | cytosol | 2.6.1.67 | YP_003764384.1 | -
L leucine dehydrogenase | H2O + L-Leucine + NAD+ ⇌ 4-Methyl-2-oxopentanoate + H+ + NADH + Ammonium | cytosol | 1.4.1.9 | YP_003769084.1 | -
3-isopropylmalate dehydrogenase | 3-Carboxy-2-hydroxy-4-methylpentanoate + NAD+ → 3-Carboxy-4-methyl-2-oxopentanoate + H+ + NADH | cytosol | 1.1.1.85 | YP_003763909.1 | -
2-Oxo-4-methyl-3-carboxypentanoate decarboxylation | 3-Carboxy-4-methyl-2-oxopentanoate + H+ → 4-Methyl-2-oxopentanoate + CO2 | cytosol | 1.1.1.85 | none (spontaneous) | -
3-isopropylmalate dehydratase | 3-Carboxy-2-hydroxy-4-methylpentanoate ⇌ 2-Isopropylmaleate + H2O | cytosol | 4.2.1.33 | YP_003763936.1 and YP_003763937.1 | -
L-threonine deaminase | L-Threonine → 2-Oxobutanoate + Ammonium | cytosol | 4.3.1.19 | YP_003763848.1 or YP_003765510.1 or YP_003770206.1 or YP_003770678.1 | -
2-aceto-2-hydroxybutanoate synthase | 2-Oxobutanoate + H+ + Pyruvate → (S)-2-Aceto-2-hydroxybutanoate + CO2 | cytosol | 2.2.1.6 | - | -
Ketol-acid reductoisomerase (2-Acetolactate) | (S)-2-Aceto-2-hydroxybutanoate + H+ + NADPH ⇌ (R)-2,3-Dihydroxy-3-methylpentanoate + NADP+ | cytosol | 1.1.1.86 | YP_003763900.1 | -
Dihydroxy-acid dehydratase (2,3-dihydroxy-3-methylpentanoate) | (R)-2,3-Dihydroxy-3-methylpentanoate → (S)-3-Methyl-2-oxopentanoate + H2O | cytosol | 4.2.1.9 | YP_003763896.1 or YP_003769116.1 or YP_003770148.1 | -